Atic
Organism: Mus musculus (translated from human by orthology)
Modification: phosphorylation
Evidence: text mining, prediction, high-throughput screens or automatic expansion of pathway diagrams; not curated as such by hand; the effect may be indirect
Protein name: Bifunctional purine biosynthesis protein ATIC

Proteins and sites reported downstream:
1. Atr: Ser431 [Sparser; PMID 21945951]
2. Ogt: Thr454 [Sparser; PMID 30271380]